A KEGG organism pathway
Organism: Haloterrigena salifodinae (Prokaryotes > Archaea > Methanobacteriota > Haloterrigena)
Projected from a reference pathway through KEGG orthologs, so not all of it need apply to this organism.

[Reaction sequence 1]
Step 1: Oxaloacetate + Acetyl-CoA <=> Citrate. Citrate + CoA <=> Acetyl-CoA + H2O + Oxaloacetate (R00351, EC 2.3.3.5). Catalysed by 2-methylcitrate synthase: JMJ58_13235.
Step 2: Citrate <=> cis-Aconitate. Citrate <=> cis-Aconitate + H2O (R01325, EC 4.2.1.3). Catalysed by aconitate hydratase A / 2-methylisocitrate dehydratase: acnA (JMJ58_00190).
Step 3: cis-Aconitate <=> Isocitrate. Isocitrate <=> cis-Aconitate + H2O (R01900, EC 4.2.1.3). Catalysed by aconitate hydratase A / 2-methylisocitrate dehydratase: acnA.
Step 4: Isocitrate => Oxalosuccinate. Isocitrate + NADP+ <=> Oxalosuccinate + NADPH + H+ (R01899, EC 1.1.1.42). Catalysed by isocitrate dehydrogenase: icd (JMJ58_06365).
Step 5: Oxalosuccinate => 2-Oxoglutarate. Oxalosuccinate <=> 2-Oxoglutarate + CO2 (R00268, EC 1.1.1.42). Catalysed by isocitrate dehydrogenase: icd.
Step 6: 2-Oxoglutarate => L-Glutamate. L-Glutamate + NADP+ + H2O <=> 2-Oxoglutarate + Ammonia + NADPH + H+ (R00248, EC 1.4.1.3). Catalysed by glutamate dehydrogenase (NAD(P)+): JMJ58_02130, JMJ58_02880, JMJ58_02905, JMJ58_03380, JMJ58_13725, JMJ58_14385, JMJ58_21440.
Step 7: L-Glutamate => L-threo-3-Methylaspartate. L-threo-3-Methylaspartate <=> L-Glutamate (R00262, EC 5.4.99.1). Catalysed by methylaspartate mutase sigma subunit: JMJ58_00665, JMJ58_14490; methylaspartate mutase epsilon subunit: JMJ58_00670.
Step 8: L-threo-3-Methylaspartate => Mesaconate. L-threo-3-Methylaspartate <=> Mesaconate + Ammonia (R03696, EC 4.3.1.2). Catalysed by methylaspartate ammonia-lyase: JMJ58_00675.
Step 9: Mesaconate => 2-Methylfumaryl-CoA. Succinyl-CoA + Mesaconate <=> Succinate + 2-Methylfumaryl-CoA (R10904, EC 2.8.3.26). Catalysed by succinyl-CoA:mesaconate CoA transferase: JMJ58_00660.
Step 10: 2-Methylfumaryl-CoA => L-erythro-3-Methylmalyl-CoA. L-erythro-3-Methylmalyl-CoA <=> 2-Methylfumaryl-CoA + H2O (R05076, EC 4.2.1.148). Catalysed by 2-methylfumaryl-CoA hydratase: JMJ58_00680.
Step 11: L-erythro-3-Methylmalyl-CoA => Glyoxylate. Propanoyl-CoA + Glyoxylate <=> L-erythro-3-Methylmalyl-CoA (R00934, EC 4.1.3.24). Catalysed by beta-methylmalyl-CoA/(S)-malyl-CoA lyase: JMJ58_00685.
Step 12: Glyoxylate + Acetyl-CoA <=> L-Malyl-CoA. L-Malyl-CoA <=> Acetyl-CoA + Glyoxylate (R00473, EC 4.1.3.24). Catalysed by bifunctional (S)-malyl-CoA lyase/thioesterase: JMJ58_24075.
Step 13: L-Malyl-CoA => (S)-Malate. L-Malyl-CoA + H2O <=> (S)-Malate + CoA (R10612, EC 3.1.2.30). Catalysed by bifunctional (S)-malyl-CoA lyase/thioesterase: JMJ58_24075.
Step 14: (S)-Malate <=> Oxaloacetate. (S)-Malate + NAD+ <=> Oxaloacetate + NADH + H+ (R00342, EC 1.1.1.37). Catalysed by malate dehydrogenase: JMJ58_09640.

[Reaction sequence 2]
Step 1: Propanoyl-CoA => (S)-Methylmalonyl-CoA. ATP + Propanoyl-CoA + HCO3- <=> ADP + Orthophosphate + (S)-Methylmalonyl-CoA (R01859, EC 6.4.1.3). Catalysed by acetyl-CoA/propionyl-CoA/long-chain acyl-CoA carboxylase, biotin carboxylase, biotin carboxyl carrier protein: JMJ58_20820; acetyl-CoA/propionyl-CoA carboxylase carboxyl transferase subunit: JMJ58_20790; acetyl-CoA/propionyl-CoA carboxylase, PccX subunit: JMJ58_20795.
Step 2: (S)-Methylmalonyl-CoA => (R)-Methylmalonyl-CoA. (R)-Methylmalonyl-CoA <=> (S)-Methylmalonyl-CoA (R02765, EC 5.1.99.1). Catalysed by methylmalonyl-CoA/ethylmalonyl-CoA epimerase: JMJ58_14065, mce (JMJ58_19005), JMJ58_22935.
Step 3: (R)-Methylmalonyl-CoA <=> Succinyl-CoA (R00833, EC 5.4.99.2). Catalysed by methylmalonyl-CoA mutase, N-terminal domain: JMJ58_03230, JMJ58_18990; methylmalonyl-CoA mutase, C-terminal domain: JMJ58_04455.

[Further reactions]
  Acetyl-CoA => Acetoacetyl-CoA. 2 Acetyl-CoA <=> CoA + Acetoacetyl-CoA (R00238, EC 2.3.1.9). Catalysed by acetyl-CoA C-acetyltransferase: JMJ58_00015, JMJ58_02410, JMJ58_04475, JMJ58_15280, JMJ58_17670, JMJ58_19750, JMJ58_22090.
  (R)-3-Hydroxybutanoyl-CoA => Crotonoyl-CoA. (R)-3-Hydroxybutanoyl-CoA <=> Crotonoyl-CoA + H2O (R03027, EC 4.2.1.55). Catalysed by 3-hydroxybutyryl-CoA dehydratase: JMJ58_03555, JMJ58_16550.
  (2S)-Ethylmalonyl-CoA <=> (2R)-Ethylmalonyl-CoA (R09979, EC 5.1.99.1). Catalysed by methylmalonyl-CoA/ethylmalonyl-CoA epimerase: JMJ58_14065, mce, JMJ58_22935.
  2-Phosphoglycolate => Glycolate. 2-Phosphoglycolate + H2O <=> Glycolate + Orthophosphate (R01334, EC 3.1.3.18). Catalysed by phosphoglycolate phosphatase: JMJ58_12250, JMJ58_15530, JMJ58_15950, JMJ58_18955; phosphoglycolate phosphatase: JMJ58_13580.
  Hydrogen peroxide => Oxygen. 2 Hydrogen peroxide <=> Oxygen + 2 H2O (R00009, EC 1.11.1.6). Catalysed by catalase: JMJ58_20870.
  Glyoxylate + L-Glutamate => 2-Oxoglutarate + Glycine. Glycine + 2-Oxoglutarate <=> Glyoxylate + L-Glutamate (R00372, EC 2.6.1.44). Catalysed by alanine-glyoxylate transaminase / serine-glyoxylate transaminase / serine-pyruvate transaminase: JMJ58_20140.
  Glyoxylate => Glycine. L-Alanine + Glyoxylate <=> Pyruvate + Glycine (R00369, EC 2.6.1.44). Catalysed by alanine-glyoxylate transaminase / serine-glyoxylate transaminase / serine-pyruvate transaminase: JMJ58_20140.
  Glycine => L-Serine. 5,10-Methylenetetrahydrofolate + Glycine + H2O <=> Tetrahydrofolate + L-Serine (R00945, EC 2.1.2.1). Catalysed by glycine hydroxymethyltransferase: JMJ58_00065, JMJ58_23840, JMJ58_24005.
  L-Serine + Glyoxylate <=> Hydroxypyruvate + Glycine (R00588, EC 2.6.1.45). Catalysed by alanine-glyoxylate transaminase / serine-glyoxylate transaminase / serine-pyruvate transaminase: JMJ58_20140.
  Glycine => Ammonia. Glycine + Tetrahydrofolate + NAD+ <=> 5,10-Methylenetetrahydrofolate + Ammonia + CO2 + NADH + H+ (R01221, EC 1.4.1.27). Catalysed by glycine cleavage system P protein (glycine dehydrogenase) subunit 1: gcvPA (JMJ58_17305); glycine cleavage system P protein (glycine dehydrogenase) subunit 2: gcvPB (JMJ58_17300); dihydrolipoyl dehydrogenase: lpdA (JMJ58_10360); glycine cleavage system T protein (aminomethyltransferase): JMJ58_11015, gcvT (JMJ58_18650); glycine cleavage system H protein: gcvH (JMJ58_18645).
  Formate <=> CO2. Formate + NAD+ <=> H+ + CO2 + NADH (R00519, EC 1.17.1.9). Catalysed by formate dehydrogenase major subunit: fdhF (JMJ58_03570), fdhF (JMJ58_04525), JMJ58_17115, fdhF (JMJ58_23800), fdhF (JMJ58_23855); formate dehydrogenase iron-sulfur subunit: JMJ58_17120.
  D-Ribulose 1,5-bisphosphate => D-Ribulose 1-phosphate. D-Ribulose 1,5-bisphosphate + H2O <=> D-Ribulose 1-phosphate + Orthophosphate (R13090, EC 3.1.3.109). Catalysed by ribulose-1,5-bisphosphate 5-phosphatase: JMJ58_14520.
  D-Ribulose 1-phosphate <=> Glycerone phosphate + Glycolaldehyde (R12696, EC 4.1.2.-). Catalysed by ribulose 1-phosphate aldolase: JMJ58_14525.
  L-Glutamate => L-Glutamine. ATP + L-Glutamate + Ammonia <=> ADP + Orthophosphate + L-Glutamine (R00253, EC 6.3.1.2). Catalysed by glutamine synthetase: glnA (JMJ58_13310), glnA (JMJ58_22220).
  L-Glutamine + 2-Oxoglutarate => L-Glutamate. 2 L-Glutamate + 2 Oxidized ferredoxin <=> L-Glutamine + 2-Oxoglutarate + 2 Reduced ferredoxin + 2 H+ (R00021, EC 1.4.7.1). Catalysed by glutamate synthase (ferredoxin): gltB (JMJ58_12465).
  D-Glycerate => 2-Phospho-D-glycerate. D-Glycerate + ATP <=> 2-Phospho-D-glycerate + ADP (R08572, EC 2.7.1.165). Catalysed by glycerate 2-kinase: JMJ58_16745.
  Acetate => Acetyl-CoA. ATP + Acetate + CoA <=> AMP + Diphosphate + Acetyl-CoA (R00235, EC 6.2.1.1). Catalysed by acetyl-CoA synthetase: JMJ58_02115, acs (JMJ58_03245), acs (JMJ58_04055), acs (JMJ58_04065), JMJ58_09295, JMJ58_19635.
  4-Hydroxy-2-oxoglutarate <=> Pyruvate + Glyoxylate (R00470, EC 4.1.3.42). Catalysed by 2-dehydro-3-deoxyphosphogluconate aldolase / (4S)-4-hydroxy-2-oxoglutarate aldolase: JMJ58_15615, JMJ58_22675.
  N-Formylderivatives => Formate. Formamide + H2O <=> Formate + Ammonia (R00524, EC 3.5.1.49). Catalysed by formamidase: JMJ58_05870.
  N-Formylderivatives => Formate. 10-Formyltetrahydrofolate + H2O <=> Formate + Tetrahydrofolate (R00944, EC 3.5.1.10). Catalysed by formyltetrahydrofolate deformylase: JMJ58_05855, JMJ58_23995.

This pathway is Glyoxylate and dicarboxylate metabolism - Haloterrigena salifodinae.
KEGG pathway hsal00630
Class: Metabolism > Carbohydrate metabolism

[Modules complete in this genome]
  Methylaspartate cycle (M00740)
  Propanoyl-CoA metabolism, propanoyl-CoA => succinyl-CoA (M00741)
  Glycine cleavage system (M00621)
  Pentose bisphosphate pathway (nucleoside degradation), archaea, nucleoside/NMP => 3-PGA/glycerone phosphate (M00968)
